Organism: Oryza sativa Japonica Group. Proteins placed by automatic annotation (unreviewed entries).

Other members. Genes: Os01g0919900 (A0A0N7KEB1), Os02g0504800 (A0A0P0VJG5), Os03g0741000 (A0A0P0W3E5), Os06g0503800 (A0A0P0WXE7), Os08g0187900 (A0A0P0XCP4)

Pathway: fatty acid metabolism (lipid metabolism) in Oryza sativa Japonica Group.
